Pathway: Nicotinate and nicotinamide metabolism - Woronichinia naegeliana
KEGG pathway wna00760
Organism: Woronichinia naegeliana (Prokaryotes > Bacteria > Cyanobacteriota > Woronichinia)
The steps and any description are KEGG's general ones. This genome's genes are matched to them by orthology.
Only part of this genome's gene assignments is listed here.
Class: Metabolism > Metabolism of cofactors and vitamins

NAD biosynthesis, aspartate => quinolinate => NAD (module M00115, complete in this genome)
Step 1: L-Aspartate => Iminoaspartate. L-Aspartate + Oxygen <=> Iminoaspartate + Hydrogen peroxide (R00481, EC 1.4.3.16). Catalysed by L-aspartate oxidase: nadB (KA717_22305).
Step 2: Iminoaspartate => Quinolinate. Quinolinate + 2 H2O + Orthophosphate <=> Iminoaspartate + Glycerone phosphate (R04292, EC 2.5.1.72). Catalysed by quinolinate synthase: nadA (KA717_15495).
Step 3: Quinolinate => Nicotinate D-ribonucleotide. Nicotinate D-ribonucleotide + Diphosphate + CO2 <=> Quinolinate + 5-Phospho-alpha-D-ribose 1-diphosphate (R03348, EC 2.4.2.19). Catalysed by nicotinate-nucleotide pyrophosphorylase (carboxylating): nadC (KA717_34885).
Step 4: Nicotinate D-ribonucleotide <=> Deamino-NAD+. ATP + Nicotinate D-ribonucleotide <=> Diphosphate + Deamino-NAD+ (R03005, EC 2.7.7.1, 2.7.7.18). Catalysed by nicotinate-nucleotide adenylyltransferase: KA717_36190; bifunctional NMN adenylyltransferase/nudix hydrolase: KA717_06070.
Step 5: Deamino-NAD+ => NAD+. ATP + Deamino-NAD+ + L-Glutamine + H2O <=> AMP + Diphosphate + NAD+ + L-Glutamate (R00257, EC 6.3.5.1). Catalysed by NAD+ synthase (glutamine-hydrolysing): KA717_36200.

Further reactions
Succinate semialdehyde => Succinate. Succinate semialdehyde + NAD+ + H2O <=> Succinate + NADH + H+ (R00713, EC 1.2.1.16). Catalysed by succinate-semialdehyde dehydrogenase / glutarate-semialdehyde dehydrogenase: KA717_34660.
Succinate semialdehyde => Succinate. Succinate semialdehyde + NADP+ + H2O <=> Succinate + NADPH + H+ (R00714, EC 1.2.1.16, 1.2.1.79). Catalysed by succinate-semialdehyde dehydrogenase / glutarate-semialdehyde dehydrogenase: KA717_34660.
Nicotinate D-ribonucleotide => Nicotinate D-ribonucleoside. Nicotinate D-ribonucleotide + H2O <=> Nicotinate D-ribonucleoside + Orthophosphate (R03346, EC 3.1.3.5). Catalysed by 5'/3'-nucleotidase: surE (KA717_04480).
Nicotinamide D-ribonucleotide <=> NAD+. ATP + Nicotinamide D-ribonucleotide <=> Diphosphate + NAD+ (R00137, EC 2.7.7.1, 2.7.7.18). Catalysed by nicotinate-nucleotide adenylyltransferase: KA717_36190; bifunctional NMN adenylyltransferase/nudix hydrolase: KA717_06070.
NAD+ => NADP+. ATP + NAD+ <=> ADP + NADP+ (R00104, EC 2.7.1.23). Catalysed by NAD+ kinase: KA717_05845, KA717_15530.
NAD+ <=> NADP+. NADPH + NAD+ + H+ <=> NADP+ + NADH + H+ (R13176, EC 7.1.1.1). Catalysed by proton-translocating NAD(P)+ transhydrogenase subunit alpha: pntA (KA717_02390); proton-translocating NAD(P)+ transhydrogenase subunit beta: pntB (KA717_02400).
Nicotinamide D-ribonucleotide <=> Nicotinamide. Nicotinamide D-ribonucleotide + Diphosphate <=> Nicotinamide + 5-Phospho-alpha-D-ribose 1-diphosphate (R01271, EC 2.4.2.12). Catalysed by nicotinamide phosphoribosyltransferase: KA717_06065.
Nicotinamide D-ribonucleotide => Nicotinamide-beta-riboside. Nicotinamide D-ribonucleotide + H2O <=> Nicotinamide-beta-riboside + Orthophosphate (R02323, EC 3.1.3.5). Catalysed by 5'/3'-nucleotidase: surE.

Modules complete in this genome
NAD biosynthesis, aspartate => quinolinate => NAD (M00115)
